XMP biosynthesis via de novo pathway in Skermanella aerolata

Class: Purine metabolism. Proteins placed by automatic annotation (unreviewed entries).

Sub-pathway: XMP from IMP
Step 1 of 1: IMP dehydrogenase (EC 1.1.1.205). Genes: guaB (SAE02_53320, A0A512DXI1)
  IMP + NAD(+) + H2O = XMP + NADH + H(+) [RHEA:11708]
